Organism: Oryza sativa Kitaake
Source: MapMan bin assignment (PLAZA 5.0)

Genes assigned to this bin (1):
- OsKitaake03g164200

MapMan bin: Multi-process regulation > Rop-GTPase regulatory system > RopGEF guanine nucleotide exchange factor activities > exchange factor (DHR2)
Identifier: 27.4.3.2
Parent bin: Multi-process regulation > Rop-GTPase regulatory system > RopGEF guanine nucleotide exchange factor activities
